Organism: Methyloversatilis RAC08, genome GCF_001713355.1 (Betaproteobacteria); 15 of 20 orthologous groups of one pathway present.

- PurF, Glutamine phosphoribosylpyrophosphate amidotransferase (COG0034; EC 2.4.2.14): BSY238_RS03560 (WP_069037933.1, 509 aa)
- PurD, Phosphoribosylamine-glycine ligase (COG0151; EC 6.3.4.13): BSY238_RS13710 (WP_069039633.1, 420 aa)
- PurN, Folate-dependent phosphoribosylglycinamide formyltransferase (COG0299; EC 2.1.2.2): BSY238_RS13045 (WP_069039525.1, 213 aa)
- PurL1, Phosphoribosylformylglycinamidine (FGAM) synthase, synthetase domain (COG0046; EC 6.3.5.3): BSY238_RS17050 (WP_069040197.1, 1332 aa)
- PurL2, Phosphoribosylformylglycinamidine (FGAM) synthase, glutamine amidotransferase domain (COG0047; EC 6.3.5.3): BSY238_RS17050 (WP_069040197.1, 1332 aa)
- PurM, Phosphoribosylaminoimidazole (AIR) synthetase (COG0150; EC 6.3.3.1): BSY238_RS02575 (WP_069037772.1, 351 aa)
- PurK, Phosphoribosylaminoimidazole carboxylase (NCAIR synthetase) (COG0026; EC 6.3.4.18): BSY238_RS15140 (WP_236952630.1, 372 aa)
- PurE, Phosphoribosylcarboxyaminoimidazole (NCAIR) mutase (COG0041; EC 5.4.99.18): BSY238_RS15135 (WP_069039878.1, 168 aa)
- PurC, Phosphoribosylaminoimidazole-succinocarboxamide (SAICAR) synthase (COG0152; EC 6.3.2.6): BSY238_RS06245 (WP_069038376.1, 293 aa)
- PurB, Adenylosuccinate lyase (COG0015; EC 4.3.2.2): BSY238_RS04540 (WP_069038092.1, 455 aa)
- PurH, Phosphoribosylaminoimidazolecarboxamide formyltransferase (AICAR transformylase) (COG0138; EC 2.1.2.3): BSY238_RS13715 (WP_069039634.1, 529 aa)
- PurA, Adenylosuccinate synthase (COG0104; EC 6.3.4.4): BSY238_RS00150 (WP_069037361.1, 430 aa)
- GuaB, IMP dehydrogenase/GMP reductase (COG0516; EC 1.1.1.205): BSY238_RS15905 (WP_069040007.1, 486 aa)
- GuaA1, GMP synthase, glutamine amidotransferase domain (COG0518; EC 6.3.5.2): BSY238_RS14680 (WP_069039797.1, 234 aa), BSY238_RS15910 (WP_069040008.1, 534 aa)
- GuaA2, GMP synthase, PP-ATPase domain/subunit (COG0519; EC 6.3.5.2): BSY238_RS15910 (WP_069040008.1, 534 aa)
Not found in this genome: PurT (COG0027), PurU (COG0788), PurS (COG1828), PurP (COG1759), PurO (COG3363)

Pathway or system: Purine biosynthesis.
